Organism: Gibbsiella quercinecans. Proteins placed by automatic annotation (unreviewed entries).

Sub-pathway: betaine from betaine aldehyde
Step 1 of 1: betaine-aldehyde dehydrogenase (EC 1.2.1.8); choline dehydrogenase (EC 1.1.99.1). Genes: betA (AWC35_04565, A0A250AXY5)
  betaine aldehyde + NAD(+) + H2O = glycine betaine + NADH + 2 H(+) [RHEA:15305]
  choline + A = betaine aldehyde + AH2 [RHEA:17433]
Step 1 of 1: betaine-aldehyde dehydrogenase (EC 1.2.1.8). Genes: betB (AWC35_04570, A0A250AXN4)
  betaine aldehyde + NAD(+) + H2O = glycine betaine + NADH + 2 H(+) [RHEA:15305]
  betaine aldehyde + NADP(+) + H2O = glycine betaine + NADPH + 2 H(+) [RHEA:30067]

Not placed at a step:
Other members. Genes: betI (AWC35_04575, A0A250AXI6)

Pathway: betaine biosynthesis via choline pathway (amine and polyamine biosynthesis) in Gibbsiella quercinecans.
